Organism: Oryza sativa ssp. japonica
Source: MapMan bin assignment (PLAZA 5.0)

Genes assigned to this bin (1):
- LOC9267465 (bifunctional dTDP-4-dehydrorhamnose 3,5-epimerase/dTDP-4-dehydrorhamnose reductase)

MapMan bin: Carbohydrate metabolism > nucleotide sugar biosynthesis > nucleotide rhamnose biosynthesis > dTDP-rhamnose synthase (NRS-ER)
Identifier: 3.13.6.2
Parent bin: Carbohydrate metabolism > nucleotide sugar biosynthesis > nucleotide rhamnose biosynthesis
